Organism: Quercus lobata
Source: MapMan bin assignment (PLAZA 5.0)

Genes assigned to this bin (2):
- LOC115975496 (hypoxanthine-guanine phosphoribosyltransferase-like)
- QL02p036540

MapMan bin: Nucleotide metabolism > purines > salvage pathway > hypoxanthine/guanine phosphoribosyltransferase
Identifier: 6.1.3.2
Parent bin: Nucleotide metabolism > purines > salvage pathway
